A KEGG organism pathway
Organism: Streptococcus ruminantium (Prokaryotes > Bacteria > Bacilli > Streptococcus)
Derived from the reference map by orthology, which does not show that the pathway is active here.

## Genes
SR187_6605: enolase [K01689; EC 4.2.1.11]
SR187_8820: polyribonucleotide nucleotidyltransferase [K00962; EC 2.7.7.8]
SR187_2850: ribonuclease R [K12573; EC 3.1.13.1]
SR187_3070: ATP-dependent helicase [K05592; EC 5.6.2.7]
SR187_1980: ribonuclease Y [K18682; EC 3.1.-.-]
SR187_6535: ribonuclease J [K12574; EC 3.1.-.-]
SR187_1010: ribonuclease J [K12574; EC 3.1.-.-]
SR187_3935: 6-phosphofructokinase [K00850; EC 2.7.1.11]
dnaK (SR187_1545): molecular chaperone [K04043]
groEL (SR187_0910): chaperonin [K04077; EC 5.6.1.7]

The pathway described above: RNA degradation - Streptococcus ruminantium
KEGG pathway srq03018
Class: Genetic Information Processing > Folding, sorting and degradation
